Psmb3
Organism: Rattus norvegicus (translated from human by orthology)
Evidence: text mining, prediction, high-throughput screens or automatic expansion of pathway diagrams; not curated as such by hand
Identifier: P40112
Protein name: Proteasome subunit beta type-3

Text-mined or predicted regulation:
Transcription factors without a cited paper, each regulates transcription of Psmb3: A0A8I5ZMQ8, A6IHU9, Ets1, Fos, Mitf [PAZAR, DoRothEA confidence D]; Bdp1, Cebpb, Gtf2b, Nfya, Nfyb, Polr3a, Sp1, Tbp [ENCODE-proximal]; Hnf4a [ENCODE-proximal, PAZAR, DoRothEA confidence D]; Irf3 [ReMap, DoRothEA confidence D]; Spi1 [ARACNe-GTEx, ENCODE-proximal, HOCOMOCO, JASPAR, PAZAR, DoRothEA confidence B]